Pyrimidine catabolism in Comamonas testosteroni CNB 2
Subsystem of AGORA2 Comamonas testosteroni CNB 2, a genome-scale metabolic model of Comamonas testosteroni CNB 2, version 2.01. It holds 15 reactions and 15 genes.

- cytosine + Water + proton -> Ammonium + uracil in the cytosol. Cytosine Deaminase (EC 3.5.4.1), encoded by g.2973.peg.130.
- 5,6-dihydrouracil + Water -> N-carbamoyl-beta-alaninate + proton in the cytosol. Dihydropyrimidinase (5, 6-Dihydrouracil) (EC 3.5.2.2), encoded by g.2973.peg.1804 or g.2973.peg.1095 or g.2973.peg.4531.
- N-carbamoyl-beta-alaninate + Water + 2 proton -> beta-alanine + Carbon dioxide + Ammonium in the cytosol. B-Ureidopropionase (EC 3.5.1.6), encoded by g.2973.peg.3910 or g.2973.peg.1437.
- 5,6-dihydrothymine + Water -> 3-Ureidoisobutyrate + proton in the cytosol. Dihydropyrimidinase (Dihydrothymine) (EC 3.5.2.2), encoded by g.2973.peg.1804 or g.2973.peg.1095 or g.2973.peg.4531.
- 3-Ureidoisobutyrate + Water + 2 proton -> D-3-Amino-isobutanoate + Carbon dioxide + Ammonium in the cytosol. Beta-Ureidopropionase (D-3-Amino-Isobutanoate Forming), encoded by g.2973.peg.3910 or g.2973.peg.1437.
- dUTP + Water -> dUMP + proton + Diphosphate in the cytosol. DUTP Diphosphatase (EC 3.6.1.-, 3.6.1.23, 3.6.1.9), encoded by g.2973.peg.575 or (g.2973.peg.3640 or g.2973.peg.1184).
- dUMP + Water -> Deoxyuridine + hydrogenphosphate in the cytosol. 5-Nucleotidase (dUMP) (EC 3.1.3.5, 3.1.3.89), encoded by (g.2973.peg.4271 or g.2973.peg.2165) or g.2973.peg.2302.
- 5-Methylcytosine + Water + proton -> Ammonium + Thymine in the cytosol. 5-Methylcytosine aminohydrolase (EC 3.5.4.1), encoded by g.2973.peg.130.
- hydrogenphosphate + Thymidine <-> 2-Deoxy-D-ribose 1-phosphate + Thymine in the cytosol. Thymidine Phosphorylase (EC 2.4.2.2, 2.4.2.4), encoded by g.2973.peg.4374 or g.2973.peg.335.
- Water + UMP -> hydrogenphosphate + Uridine in the cytosol. 5-Nucleotidase (UMP) (EC 3.1.3.5), encoded by g.2973.peg.2165 or g.2973.peg.4271.
- dCMP + Water -> Deoxycytidine + hydrogenphosphate in the cytosol. 5-Nucleotidase (dCMP) (EC 3.1.3.5, 3.1.3.89), encoded by g.2973.peg.4271 or g.2973.peg.2165.
- Deoxycytidine + Water + proton -> Deoxyuridine + Ammonium in the cytosol. Deoxycytidine Deaminase (EC 3.5.4.5), encoded by g.2973.peg.1031.
- CMP + Water -> Cytidine + hydrogenphosphate in the cytosol. 5-Nucleotidase (CMP) (EC 3.1.3.5, 3.1.3.91), encoded by g.2973.peg.4271 or g.2973.peg.2165.
- Cytidine + Water + proton -> Ammonium + Uridine in the cytosol. Cytidine Deaminase (EC 3.5.4.5), encoded by g.2973.peg.1031.
- dTMP + Water -> hydrogenphosphate + Thymidine in the cytosol. 5-Nucleotidase (dTMP) (EC 3.1.3.35, 3.1.3.5, 3.1.3.89), encoded by g.2973.peg.4271 or g.2973.peg.2165.